L-arginine biosynthesis in Bradyrhizobium centrolobii

Class: Amino-acid biosynthesis. Proteins placed by automatic annotation (unreviewed entries).

Sub-pathway: N(2)-acetyl-L-ornithine from L-glutamate
Step 1 of 4: amino-acid N-acetyltransferase (EC 2.3.1.1); glutamate N-acetyltransferase (EC 2.3.1.35). Genes: argJ (AYJ54_08635, A0A176YXH7)
  L-glutamate + acetyl-CoA = N-acetyl-L-glutamate + CoA + H(+) [RHEA:24292]
  N(2)-acetyl-L-ornithine + L-glutamate = N-acetyl-L-glutamate + L-ornithine [RHEA:15349]
Step 2 of 4: acetylglutamate kinase (EC 2.7.2.8). Genes: argB (AYJ54_46145, A0A176YYW8)
  N-acetyl-L-glutamate + ATP = N-acetyl-L-glutamyl 5-phosphate + ADP [RHEA:14629]
Step 3 of 4: N-acetyl-gamma-glutamyl-phosphate reductase (EC 1.2.1.38). Genes: argC (AYJ54_01600, A0A176YI84)
  N-acetyl-L-glutamate 5-semialdehyde + phosphate + NADP(+) = N-acetyl-L-glutamyl 5-phosphate + NADPH + H(+) [RHEA:21588]
Step 4 of 4: acetylornithine transaminase (EC 2.6.1.11). Genes: argD (AYJ54_31420, A0A176Y9Y4), argD (AYJ54_07695, A0A176YXC5)
  N(2)-acetyl-L-ornithine + 2-oxoglutarate = N-acetyl-L-glutamate 5-semialdehyde + L-glutamate [RHEA:18049]

Sub-pathway: carbamoyl phosphate from bicarbonate
Step 1 of 1: carbamoyl-phosphate synthase (glutamine-hydrolyzing) (EC 6.3.5.5). Genes: carA (AYJ54_02915, A0A176YCQ3), carA (AYJ54_17305, A0A176YLY3)
  hydrogencarbonate + L-glutamine + 2 ATP + H2O = carbamoyl phosphate + L-glutamate + 2 ADP + phosphate + 2 H(+) [RHEA:18633]
  L-glutamine + H2O = L-glutamate + NH4(+) [RHEA:15889]
Step 1 of 1: carbamoyl-phosphate synthase (glutamine-hydrolyzing) (EC 6.3.5.5); carbamoyl-phosphate synthase (ammonia) (EC 6.3.4.16). Genes: carB (AYJ54_17275, A0A176YI47)
  hydrogencarbonate + L-glutamine + 2 ATP + H2O = carbamoyl phosphate + L-glutamate + 2 ADP + phosphate + 2 H(+) [RHEA:18633]
  hydrogencarbonate + NH4(+) + 2 ATP = carbamoyl phosphate + 2 ADP + phosphate + 2 H(+) [RHEA:18029]

Sub-pathway: L-arginine from L-ornithine and carbamoyl phosphate
Step 2 of 3: argininosuccinate synthase (EC 6.3.4.5). Genes: AYJ54_36585 (A0A176Y6M5)
  L-citrulline + L-aspartate + ATP = 2-(N(omega)-L-arginino)succinate + AMP + diphosphate + H(+) [RHEA:10932]
Step 3 of 3: argininosuccinate lyase (EC 4.3.2.1). Genes: argH (AYJ54_28480, A0A176YBE3), AYJ54_19405 (A0A176YJY4)
  2-(N(omega)-L-arginino)succinate = fumarate + L-arginine [RHEA:24020]
